EMBL GEMs Croceicoccus pelagius Ery9: Arginine and proline metabolism
Organism: Croceicoccus pelagius Ery9
29 reactions and 26 genes.
The model file names no subsystems; reactions are grouped by the subsystem or pathway that their identifiers have in BiGG, VMH, KEGG or MetaCyc, so a group may be only a fragment of its pathway.

reaction | equation | compartment | EC | gene rule | PMID
ACODA: Acetylornithine deacetylase | N2-Acetyl-L-ornithine + H2O -> Acetate + Ornithine | cytosol | 3.5.1.16 | WP_066764201.1 or WP_066765234.1 | -
OCBT: Ornithine carbamoyltransferase | Carbamoyl phosphate + Ornithine <-> L-Citrulline + H+ + Phosphate | cytosol | 2.1.3.3 | WP_082924499.1 | -
ARGSS: Argininosuccinate synthase | L-Aspartate + ATP + L-Citrulline -> AMP + N(omega)-(L-Arginino)succinate + H+ + Diphosphate | cytosol | 6.3.4.5 | WP_066765658.1 | -
ARGSL: Argininosuccinate lyase | N(omega)-(L-Arginino)succinate <-> L-Arginine + Fumarate | cytosol | 4.3.2.1 | WP_082924178.1 | -
AST: Arginine succinyltransferase | L-Arginine + Succinyl-CoA -> Coenzyme A + H+ + N2-Succinyl-L-arginine | cytosol | 2.3.1.109 | WP_066763846.1 | -
SADH: Succinylarginine dihydrolase | 2 H+ + 2 H2O + N2-Succinyl-L-arginine -> CO2 + 2 Ammonium + N2-Succinyl-L-ornithine | cytosol | 3.5.3.23 | WP_066763848.1 or WP_066765404.1 | -
SOTA: Succinylornithine transaminase | 2-Oxoglutarate + N2-Succinyl-L-ornithine -> L-Glutamate + N2-Succinyl-L-glutamate 5-semialdehyde | cytosol | 2.6.1.81 | WP_066763848.1 or WP_066765404.1 | -
ACGS: N-acetylglutamate synthase | Acetyl-CoA + L-Glutamate -> N-Acetyl-L-glutamate + Coenzyme A + H+ | cytosol | 2.3.1.1 | WP_066761034.1 or WP_066762683.1 | -
ACGK: Acetylglutamate kinase | N-Acetyl-L-glutamate + ATP -> N-Acetyl-L-glutamyl 5-phosphate + ADP | cytosol | 2.7.2.8 | WP_066763871.1 | -
AGPR: N-acetyl-g-glutamyl-phosphate reductase | N-Acetyl-L-glutamate 5-semialdehyde + Nicotinamide adenine dinucleotide phosphate + Phosphate <-> N-Acetyl-L-glutamyl 5-phosphate + H+ + Nicotinamide adenine dinucleotide phosphate - reduced | cytosol | 1.2.1.38 | WP_066766320.1 | -
ACOTA: Acetylornithine transaminase | N2-Acetyl-L-ornithine + 2-Oxoglutarate <-> N-Acetyl-L-glutamate 5-semialdehyde + L-Glutamate | cytosol | 2.6.1.11 | WP_066765404.1 | -
NACODA: N-acetylornithine deacetylase | N-Acetyl-L-glutamate 5-semialdehyde + H2O -> Acetate + L-Glutamate 5-semialdehyde | cytosol | - | WP_066764201.1 or WP_066765234.1 | -
G5SADs: L-glutamate 5-semialdehyde dehydratase (spontaneous) | L-Glutamate 5-semialdehyde -> 1-Pyrroline-5-carboxylate + H+ + H2O | cytosol | - | none (spontaneous) | -
P5CD: 1-pyrroline-5-carboxylate dehydrogenase | 1-Pyrroline-5-carboxylate + 2 H2O + Nicotinamide adenine dinucleotide -> L-Glutamate + H+ + Nicotinamide adenine dinucleotide - reduced | cytosol | 1.5.1.12 | WP_082924339.1 | -
GLU5K: Glutamate 5-kinase | ATP + L-Glutamate -> ADP + L-Glutamate 5-phosphate | cytosol | 2.7.2.11 | WP_082924281.1 | -
G5SD: Glutamate-5-semialdehyde dehydrogenase | L-Glutamate 5-phosphate + H+ + Nicotinamide adenine dinucleotide phosphate - reduced -> L-Glutamate 5-semialdehyde + Nicotinamide adenine dinucleotide phosphate + Phosphate | cytosol | 1.2.1.41 | WP_066764477.1 | -
P5CR: Pyrroline-5-carboxylate reductase | 1-Pyrroline-5-carboxylate + 2 H+ + Nicotinamide adenine dinucleotide phosphate - reduced -> Nicotinamide adenine dinucleotide phosphate + L-Proline | cytosol | 1.5.1.2 | WP_066766264.1 | -
PROD2: Proline dehydrogenase | Flavin adenine dinucleotide oxidized + L-Proline -> 1-Pyrroline-5-carboxylate + Flavin adenine dinucleotide reduced + H+ | cytosol | 1.5.99.8 | WP_082924339.1 | -
SGSAD: Succinylglutamic semialdehyde dehydrogenase | H2O + Nicotinamide adenine dinucleotide + N2-Succinyl-L-glutamate 5-semialdehyde -> 2 H+ + Nicotinamide adenine dinucleotide - reduced + N2-Succinyl-L-glutamate | cytosol | 1.2.1.71 | WP_066761094.1 | -
SGDS: Succinylglutamate desuccinylase | H2O + N2-Succinyl-L-glutamate -> L-Glutamate + Succinate | cytosol | 3.5.1.96 | - | -
ORNDC: Ornithine Decarboxylase | H+ + Ornithine -> CO2 + Putrescine | cytosol | 4.1.1.17 | WP_082924163.1 | -
PTRCTA: Putrescine Transaminase | 2-Oxoglutarate + Putrescine -> 4-Aminobutanal + L-Glutamate | cytosol | 2.6.1.82 | - | -
ABUTD: Aminobutyraldehyde dehydrogenase | 4-Aminobutanal + H2O + Nicotinamide adenine dinucleotide -> 4-Aminobutanoate + 2 H+ + Nicotinamide adenine dinucleotide - reduced | cytosol | 1.2.1.3 | WP_066763268.1 | -
ABTA: 4-aminobutyrate transaminase | 4-Aminobutanoate + 2-Oxoglutarate -> L-Glutamate + Succinic semialdehyde | cytosol | 2.6.1.19 | WP_066765404.1 | -
SSALx: Succinate-semialdehyde dehydrogenase (NAD) | H2O + Nicotinamide adenine dinucleotide + Succinic semialdehyde -> 2 H+ + Nicotinamide adenine dinucleotide - reduced + Succinate | cytosol | 1.2.1.24 | WP_066761950.1 or WP_066762364.1 | -
SSALy: Succinate-semialdehyde dehydrogenase (NADP) | H2O + Nicotinamide adenine dinucleotide phosphate + Succinic semialdehyde -> 2 H+ + Nicotinamide adenine dinucleotide phosphate - reduced + Succinate | cytosol | 1.2.1.79 | WP_066761950.1 or WP_066762364.1 | -
ORNTA: Ornithine transaminase | 2-Oxoglutarate + Ornithine -> L-Glutamate + L-Glutamate 5-semialdehyde | cytosol | 2.6.1.13 | WP_066765404.1 | -
AMPTASEPG: Aminopeptidase (pro-gly) | H2O + L-Prolinylglycine -> Glycine + L-Proline | cytosol | - | WP_066763347.1 or WP_066763838.1 or WP_066766318.1 | -
CBPS: Carbamoyl-phosphate synthase (glutamine-hydrolysing) | 2 ATP + L-Glutamine + H2O + Bicarbonate -> 2 ADP + Carbamoyl phosphate + L-Glutamate + 2 H+ + Phosphate | cytosol | 6.3.5.5 | WP_066761695.1 or WP_066761698.1 or (WP_066761695.1 and WP_066761698.1) | -